Organism: Helianthus annuus
Source: MapMan bin assignment (PLAZA 5.0)

Genes assigned to this bin (5):
HanXRQChr16g0515131, HanXRQChr02g0036981, HanXRQChr10g0316271, HanXRQChr16g0532121, HanXRQChr15g0476411

MapMan bin: Solute transport > carrier-mediated transport > MFS superfamily > SP family > monosaccharide transporter (AZT)
Identifier: 24.2.2.1.4
Parent bin: Solute transport > carrier-mediated transport > MFS superfamily > SP family
